# Chromatin organisation > post-translational histone modification > histone lysine methylation > COMPASS histone trimethylation complex

Organism: Sequoiadendron giganteum
Source: MapMan bin assignment (PLAZA 5.0)

Chromatin organisation > post-translational histone modification > histone lysine methylation > COMPASS histone trimethylation complex > component ASH2 (1):
SEGI_00529

Chromatin organisation > post-translational histone modification > histone lysine methylation > COMPASS histone trimethylation complex > component RBL (2):
SEGI_15684, SEGI_20000

Chromatin organisation > post-translational histone modification > histone lysine methylation > COMPASS histone trimethylation complex > component WDR5 (3):
SEGI_03976, SEGI_07764, SEGI_40787

Chromatin organisation > post-translational histone modification > histone lysine methylation > COMPASS histone trimethylation complex > auxiliary component S2Lb (1):
SEGI_06316

Identifier: 12.3.3.1
Parent bin: Chromatin organisation > post-translational histone modification > histone lysine methylation
Child terms with annotated genes: Chromatin organisation > post-translational histone modification > histone lysine methylation > COMPASS histone trimethylation complex > component ASH2 (1); Chromatin organisation > post-translational histone modification > histone lysine methylation > COMPASS histone trimethylation complex > component RBL (2); Chromatin organisation > post-translational histone modification > histone lysine methylation > COMPASS histone trimethylation complex > component WDR5 (3); Chromatin organisation > post-translational histone modification > histone lysine methylation > COMPASS histone trimethylation complex > auxiliary component S2Lb (1)
